Fructose and mannose metabolism in Stenotrophomonas maltophilia Ab55555
Subsystem of AGORA2 Stenotrophomonas maltophilia Ab55555, a genome-scale metabolic model of Stenotrophomonas maltophilia Ab55555, version 2.01. It holds 14 reactions and 26 genes.

reaction | equation | compartment | EC | gene rule | PMID
DF2PP: D-Fructose 2-phosphate phosphatase | beta-D-Fructose 2-phosphate + H2O <=> D-Fructose + H+ + phosphate | cytosol | - | otsB [WP_005410783.1] | -
HEX7: Hexokinase (D-Fructose:ATP) | ATP + D-Fructose => ADP + D-Fructose 6-phosphate + H+ | cytosol | 2.7.1.1, 2.7.1.4 | WP_005409447.1 or A1OC_RS11450 | -
ADP1P: ADP:D-fructose-6-phosphate 1-phosphotransferase | ADP + D-Fructose 6-phosphate <=> AMP + D-Fructose 1,6-bisphosphate + H+ | cytosol | - | WP_005408114.1 or A1OC_RS18520 | -
MAN6PI: Mannose-6-Phosphate Isomerase | D-Mannose 6-phosphate <=> D-Fructose 6-phosphate | cytosol | 5.3.1.8 | A1OC_RS19220 or A1OC_RS01755 | -
XYLI2: xylose isomerase | D-glucose <=> D-Fructose | cytosol | 5.3.1.5 | WP_005408479.1 or (WP_005409062.1 or A1OC_RS13225) | -
ETLPT: ATP:erythritol 4-phosphotransferase | ATP + Erythritol <=> ADP + D-Erythritol 4-phosphate | cytosol | - | WP_005411142.1 or A1OC_RS03115 | -
FBP26: Fructose-2, 6-Bisphosphate 2-Phosphatase | beta-D-fructofuranose 2,6-bisphosphate(4-) + H2O => D-Fructose 6-phosphate + phosphate | cytosol | 3.1.3.46 | K7574_RS13235 [WP_005410242.1] or A1OC_RS07600 | -
FK: Fucokinase | ATP + L-fucose => ADP + L-Fucose 1-phosphate + H+ | cytosol | 2.7.1.52 | A1OC_RS10185 or WP_005409713.1 | -
HEX4: Hexokinase (D-Mannose:ATP) | ATP + D-Mannose => ADP + H+ + D-Mannose 6-phosphate | cytosol | 2.7.1.1, 2.7.1.7 | - | -
PMANM: Phosphomannomutase | D-Mannose 1-phosphate <=> D-Mannose 6-phosphate | cytosol | 5.4.2.8 | WP_005407764.1 or A1OC_RS20285 or A1OC_RS19215 or WP_005407977.1 | -
MAN1PT: mannose-1-phosphate guanylyltransferase | GTP + H+ + D-Mannose 1-phosphate => GDP-alpha-D-mannose(2-) + Diphosphate | cytosol | 2.7.7.13 | murU [WP_005408409.1] or murU [WP_005408409.1] | -
GMAND: GDP-D-Mannose Dehydratase | GDP-alpha-D-mannose(2-) => GDP-4-dehydro-6-deoxy-alpha-D-mannose(2-) + H2O | cytosol | 4.2.1.47 | WP_032965555.1 or A1OC_RS19235 or A1OC_RS19240 | -
MAN1PT2: Mannose-1-Phosphate Guanylyltransferase (GDP) | GDP + H+ + D-Mannose 1-phosphate => GDP-alpha-D-mannose(2-) + phosphate | cytosol | 2.7.7.22 | A1OC_RS19220 or A1OC_RS19220 | -
SCALDOR: salicylaldehyde:NAD+ oxidoreductase | H2O + NAD+ + Salicylaldehyde <=> 2 H+ + NADH + Salicylic acid, o-Hydroxybenzoic acid | cytosol | - | A1OC_RS06370 or K7574_RS14520 [WP_005410484.1] | -

Genes: WP_005408114.1, A1OC_RS18520, otsB, WP_005411142.1, A1OC_RS03115, K7574_RS13235, A1OC_RS07600, A1OC_RS10185, WP_005409713.1, WP_032965555.1, A1OC_RS19235, A1OC_RS19240, WP_005409447.1, A1OC_RS11450, murU, A1OC_RS19220, A1OC_RS01755, WP_005407764.1, A1OC_RS20285, A1OC_RS19215, WP_005407977.1, A1OC_RS06370, K7574_RS14520, WP_005408479.1, WP_005409062.1, A1OC_RS13225